A KEGG organism pathway
Organism: Corvus brachyrhynchos (American crow) (Eukaryotes > Animals > Birds > Passeriformes)
The steps and any description are KEGG's general ones. This genome's genes are matched to them by orthology.

## Reaction sequence 1
1. 3-Phospho-D-glycerate <=> 3-Phosphonooxypyruvate. 3-Phospho-D-glycerate + NAD+ <=> 3-Phosphonooxypyruvate + NADH + H+ (R01513, EC 1.1.1.95). Catalysed by D-3-phosphoglycerate dehydrogenase / 2-oxoglutarate reductase: PHGDH (103612724).
2. 3-Phosphonooxypyruvate <=> O-Phospho-L-serine. O-Phospho-L-serine + 2-Oxoglutarate <=> 3-Phosphonooxypyruvate + L-Glutamate (R04173, EC 2.6.1.52). Catalysed by phosphoserine aminotransferase: PSAT1 (103616466).
3. O-Phospho-L-serine => L-Serine. O-Phospho-L-serine + H2O <=> L-Serine + Orthophosphate (R00582, EC 3.1.3.3). Catalysed by phosphoserine phosphatase: PSPH (103621527).

## Reaction sequence 2
1. Choline => Betaine aldehyde. Choline + Acceptor <=> Betaine aldehyde + Reduced acceptor (R01025, EC 1.1.99.1). Catalysed by choline dehydrogenase: CHDH (103614293).
2. Betaine aldehyde => Betaine. Betaine aldehyde + NAD+ + H2O <=> Betaine + NADH + 2 H+ (R02565, EC 1.2.1.8). Catalysed by aldehyde dehydrogenase family 7 member A1: ALDH7A1 (103611637). Alternatively: Betaine aldehyde + NADP+ + H2O <=> Betaine + NADPH + 2 H+ (R02566, EC 1.2.1.8). Catalysed by aldehyde dehydrogenase family 7 member A1: ALDH7A1.

## Reaction sequence 3
1. Glycine + Lipoylprotein <=> [Protein]-S8-aminomethyldihydrolipoyllysine + CO2 (R03425, EC 1.4.4.2). Catalysed by glycine cleavage system P protein (glycine dehydrogenase): GLDC (103614629).
2. [Protein]-S8-aminomethyldihydrolipoyllysine + Tetrahydrofolate <=> Dihydrolipoylprotein + 5,10-Methylenetetrahydrofolate + Ammonia (R04125, EC 2.1.2.10). Catalysed by glycine cleavage system T protein (aminomethyltransferase): AMT (103614351).
3. Dihydrolipoylprotein => Lipoylprotein. Dihydrolipoylprotein + NAD+ <=> Lipoylprotein + NADH + H+ (R03815, EC 1.8.1.4). Catalysed by dihydrolipoyl dehydrogenase: DLD (103623470).
4. From the substrate of step 2: Glycine + Tetrahydrofolate => Ammonia + 5,10-Methylenetetrahydrofolate. Glycine + Tetrahydrofolate + NAD+ <=> 5,10-Methylenetetrahydrofolate + Ammonia + CO2 + NADH + H+ (R01221, EC 1.4.1.27). Catalysed by glycine cleavage system P protein (glycine dehydrogenase): GLDC; dihydrolipoyl dehydrogenase: DLD; glycine cleavage system T protein (aminomethyltransferase): AMT; glycine cleavage system H protein: GCSH (103620235).

## Reaction sequence 4
1. L-Serine + L-Homocysteine => L-Cystathionine. L-Serine + L-Homocysteine <=> L-Cystathionine + H2O (R01290, EC 4.2.1.22). Catalysed by cystathionine beta-synthase: 103614844, 103614914.
2. L-Cystathionine <=> L-Cysteine. L-Cystathionine + H2O <=> L-Cysteine + Ammonia + 2-Oxobutanoate (R01001, EC 4.4.1.1). Catalysed by cystathionine gamma-lyase: 103621160, 103621814, 103621866.

## Reaction sequence 5
1. L-Arginine => Guanidinoacetate. L-Arginine + Glycine <=> L-Ornithine + Guanidinoacetate (R00565, EC 2.1.4.1). Catalysed by glycine amidinotransferase: GATM (103621332).
2. Guanidinoacetate => Creatine. S-Adenosyl-L-methionine + Guanidinoacetate <=> S-Adenosyl-L-homocysteine + Creatine (R01883, EC 2.1.1.2). Catalysed by guanidinoacetate N-methyltransferase: GAMT (103622191).
3. Creatine => Phosphocreatine. ATP + Creatine <=> ADP + Phosphocreatine (R01881, EC 2.7.3.2). Catalysed by creatine kinase: CKB (103612176), 103613262, 103618997, 103619541; creatine kinase M-type: 103621804.
4. Phosphocreatine => Creatinine. Phosphocreatine <=> Creatinine + Orthophosphate (R07420). Non-enzymatic.

## Reaction sequence 6 (genes listed for only part of it)
1. Betaine => N,N-Dimethylglycine. Betaine + L-Homocysteine <=> N,N-Dimethylglycine + L-Methionine (R02821, EC 2.1.1.5). Catalysed by betaine-homocysteine S-methyltransferase: 103622046.
2. N,N-Dimethylglycine => Sarcosine. N,N-Dimethylglycine + Tetrahydrofolate + Electron-transferring flavoprotein <=> Sarcosine + 5,10-Methylenetetrahydrofolate + Reduced electron-transferring flavoprotein (R01565, EC 1.5.8.4). Catalysed by dimethylglycine dehydrogenase: DMGDH (103622044).
3. Sarcosine => Glycine. Reaction R00611. No gene is listed for this step.

## Reaction sequence 7 (genes listed for only part of it)
1. Betaine => N,N-Dimethylglycine. Reaction R13016. No gene is listed for this step.
2. N,N-Dimethylglycine => Sarcosine. Reaction R01565 (DMGDH), as in step 2 of reaction sequence 6.
3. Sarcosine => Glycine. Sarcosine + H2O + Oxygen <=> Glycine + Formaldehyde + Hydrogen peroxide (R00610, EC 1.5.3.1). Catalysed by sarcosine oxidase / L-pipecolate oxidase: PIPOX (103616258).
4. Glycine <=> L-Serine. 5,10-Methylenetetrahydrofolate + Glycine + H2O <=> Tetrahydrofolate + L-Serine (R00945, EC 2.1.2.1). Catalysed by glycine hydroxymethyltransferase: SHMT2 (103611879), SHMT1 (103615389).
5. L-Serine => Pyruvate. L-Serine <=> Pyruvate + Ammonia (R00220, EC 4.3.1.17, 4.3.1.19). Catalysed by threonine dehydratase: 103623745; L-serine/L-threonine ammonia-lyase: SDSL (103623786).

## Further reactions
- L-Threonine <=> Glycine. L-Threonine <=> Glycine + Acetaldehyde (R00751, EC 4.1.2.48). Catalysed by threonine aldolase: 108445796.
- Glycine => Glyoxylate. Glycine + H2O + Oxygen <=> Glyoxylate + Ammonia + Hydrogen peroxide (R00366, EC 1.4.3.3). Catalysed by D-amino-acid oxidase: DAO (103615946).
- Glycine <=> Sarcosine. S-Adenosyl-L-methionine + Glycine <=> S-Adenosyl-L-homocysteine + Sarcosine (R00367, EC 2.1.1.20). Catalysed by glycine N-methyltransferase: 103617483.
- Glycine <=> L-2-Amino-3-oxobutanoic acid. Acetyl-CoA + Glycine <=> CoA + L-2-Amino-3-oxobutanoic acid (R00371, EC 2.3.1.29). Catalysed by glycine C-acetyltransferase: GCAT (103618219).
- Aminoacetone => Methylglyoxal. Aminoacetone + H2O + Oxygen <=> Methylglyoxal + Ammonia + Hydrogen peroxide (R02529, EC 1.4.3.21, 1.4.3.4). Catalysed by monoamine oxidase: 103615014, 103615015; primary-amine oxidase: 103624470, AOC3 (103624478).
- Glycine <=> Glyoxylate. Glycine + 2-Oxoglutarate <=> Glyoxylate + L-Glutamate (R00372, EC 2.6.1.44). Catalysed by alanine-glyoxylate transaminase / (R)-3-amino-2-methylpropionate-pyruvate transaminase: AGXT2 (103612921); alanine-glyoxylate transaminase / serine-glyoxylate transaminase / serine-pyruvate transaminase: AGXT (103611959).
- Glycine => 5-Aminolevulinate. Succinyl-CoA + Glycine <=> 5-Aminolevulinate + CoA + CO2 (R00830, EC 2.3.1.37). Catalysed by 5-aminolevulinate synthase: ALAS1 (103614378).
- Glycine <=> L-Allothreonine. L-Allothreonine <=> Glycine + Acetaldehyde (R06171, EC 4.1.2.48). Catalysed by threonine aldolase: 108445796.
- L-Threonine => 2-Oxobutanoate. L-Threonine <=> 2-Oxobutanoate + Ammonia (R00996, EC 4.3.1.19). Catalysed by threonine dehydratase: 103623745; L-serine/L-threonine ammonia-lyase: SDSL.
- L-Threonine => L-2-Amino-3-oxobutanoic acid. L-Threonine + NAD+ <=> L-2-Amino-3-oxobutanoic acid + NADH + H+ (R01465, EC 1.1.1.103). Catalysed by threonine 3-dehydrogenase: 103613274.
- L-Serine <=> Hydroxypyruvate. L-Serine + Pyruvate <=> Hydroxypyruvate + L-Alanine (R00585, EC 2.6.1.51). Catalysed by alanine-glyoxylate transaminase / serine-glyoxylate transaminase / serine-pyruvate transaminase: AGXT.
- L-Serine <=> Glycine. L-Serine + Glyoxylate <=> Hydroxypyruvate + Glycine (R00588, EC 2.6.1.45). Catalysed by alanine-glyoxylate transaminase / serine-glyoxylate transaminase / serine-pyruvate transaminase: AGXT.
- L-Serine <=> D-Serine (R00589, EC 5.1.1.18). Catalysed by serine racemase: SRR (103621575).
- L-Serine => L-Cysteine. L-Serine + Hydrogen sulfide <=> L-Cysteine + H2O (R00891, EC 4.2.1.22). Catalysed by cystathionine beta-synthase: 103614844, 103614914.
- D-Glycerate <=> Hydroxypyruvate. D-Glycerate + NAD+ <=> Hydroxypyruvate + NADH + H+ (R01388, EC 1.1.1.81). Catalysed by glyoxylate/hydroxypyruvate reductase: GRHPR (103618990).
- D-Glycerate <=> Hydroxypyruvate. D-Glycerate + NADP+ <=> Hydroxypyruvate + NADPH + H+ (R01392, EC 1.1.1.79, 1.1.1.81). Catalysed by glyoxylate/hydroxypyruvate reductase: GRHPR.
- D-Glycerate => 2-Phospho-D-glycerate. D-Glycerate + ATP <=> 2-Phospho-D-glycerate + ADP (R08572, EC 2.7.1.165). Catalysed by glycerate 2-kinase: GLYCTK (103614275).
- 2-Phospho-D-glycerate <=> 3-Phospho-D-glycerate (R01518, EC 5.4.2.11). Catalysed by 2,3-bisphosphoglycerate-dependent phosphoglycerate mutase: PGAM1 (103624539); bisphosphoglycerate/phosphoglycerate mutase: BPGM (103624705).

## Compounds on the reference map, across all species
CO2; Ammonia; Pyruvate; Glycine; Glyoxylate; L-Aspartate; L-Serine; L-Tryptophan; L-Cysteine; Tetrahydrofolate; 2-Oxobutanoate; Choline; 5,10-Methylenetetrahydrofolate; Hydroxypyruvate; L-Threonine; 3-Phospho-D-glycerate; Sarcosine; D-Glycerate; L-Homoserine; Creatine; 5-Aminolevulinate; L-Aspartate 4-semialdehyde; Methylglyoxal; Betaine aldehyde; Guanidinoacetate; 2-Phospho-D-glycerate; Betaine; D-Serine; 1,3-Diaminopropane; O-Phospho-L-serine; N,N-Dimethylglycine; O-Phospho-L-homoserine; [Protein]-S8-aminomethyldihydrolipoyllysine; Aminoacetone; Lipoylprotein; L-Cystathionine; Phosphatidylserine; Dihydrolipoylprotein; 4-Phospho-L-aspartate; (R)-1-Aminopropan-2-ol; 3-Phosphonooxypyruvate; L-2,4-Diaminobutanoate; L-2-Amino-3-oxobutanoic acid; L-Allothreonine; Ectoine; N(gamma)-Acetyldiaminobutyrate; 5-Hydroxyectoine; N(alpha)-Acetyl-L-2,4-diaminobutyrate

The pathway described above: Glycine, serine and threonine metabolism - Corvus brachyrhynchos (American crow)
KEGG pathway cbrc00260
Class: Metabolism > Amino acid metabolism

Serine is derived from 3-phospho-D-glycerate, an intermediate of glycolysis, and glycine is derived from serine. Threonine is an essential amino acid, which animals cannot synthesize. In bacteria and plants, threonine is derived from aspartate.

## Modules complete in this genome
- Serine biosynthesis, glycerate-3P => serine (M00020)
- Cysteine biosynthesis, homocysteine + serine => cysteine (M00338)
- Creatine pathway (M00047)
- Betaine biosynthesis, choline => betaine (M00555)
- Glycine cleavage system (M00621)
- Betaine metabolism, animals, betaine => glycine (M00974)

## Related pathways
- Glycolysis / Gluconeogenesis; Citrate cycle (TCA cycle); Purine metabolism; Alanine, aspartate and glutamate metabolism; Cysteine and methionine metabolism; Valine, leucine and isoleucine biosynthesis; Arginine and proline metabolism; D-Amino acid metabolism; Glycerophospholipid metabolism; Sphingolipid metabolism; Pyruvate metabolism; Glyoxylate and dicarboxylate metabolism; Propanoate metabolism; Porphyrin metabolism; Sulfur metabolism
